Organism: Homo sapiens
Evidence: text mining, prediction, high-throughput screens or automatic expansion of pathway diagrams; not curated as such by hand

Text-mined or predicted regulation:
1. ATM (Serine-protein kinase ATM) acts on [this gene product] [NetworKIN; PMID 17570479]
2. HMGA1 (High mobility group protein HMG-I/HMG-Y) induces transcription of [this gene product] [GEREDB; PMID 12718095, 12761578]
3. BMAL1 (Basic helix-loop-helix ARNT-like protein 1) induces transcription of [this gene product] [ExTRI; PMID 16887746]
4. CLOCK (Circadian locomoter output cycles protein kaput) induces transcription of [this gene product] [ExTRI; PMID 16887746]
5. Transcription factors without a cited paper, each regulates transcription of [this gene product]: CTCF, E2F4, ETS1, FOS, HNF4A, MITF, TFAP2C [PAZAR, DoRothEA confidence D]; HIF1A [RegNetwork, TRED, DoRothEA confidence D]
6. Phosphorylation at Ser330 by ATM [KEA; PMID 17570479]

Target: PSEN2
Identifier: P49810
Protein name: Presenilin-2